KBase model GCF_000264495.1: Pentose phosphate pathway
Organism: Thermogladius calderae 1633
7 reactions and 7 genes.
The model file names no subsystems; reactions are grouped by the subsystem or pathway that their identifiers have in BiGG, VMH, KEGG or MetaCyc, so a group may be only a fragment of its pathway.

1. ATP:D-ribose 5-phosphotransferase (rxn00772_c0), EC 2.7.1.15
   ATP + D-Ribose <-> ADP + H+ + ribose-5-phosphate  (cytosol)
   Genes: rbsK and TCELL_RS05970
   KEGG R01051

2. D-ribose-5-phosphate aldose-ketose-isomerase (rxn00777_c0), EC 5.3.1.6
   ribose-5-phosphate <-> D-Ribulose5-phosphate  (cytosol)
   Genes: rpiA or TCELL_RS00605
   KEGG R01056

3. ATP:D-ribose-5-phosphate diphosphotransferase (rxn00770_c0), EC 2.7.6.1
   ATP + ribose-5-phosphate <-> AMP + H+ + PRPP  (cytosol)
   Genes: prs and TCELL_RS04125
   KEGG R01049

4. 2-deoxy-D-ribose-5-phosphate acetaldehyde-lyase (D-glyceraldehyde-3-phosphate-forming) (rxn00784_c0), EC 4.1.2.4
   deoxyribose-5-phosphate <-> Acetaldehyde + Glyceraldehyde3-phosphate  (cytosol)
   Genes: deoC
   KEGG R01066

5. Sedoheptulose-7-phosphate:D-glyceraldehyde-3-phosphate glycolaldehyde transferase (rxn01200_c0), EC 2.2.1.1
   Glyceraldehyde3-phosphate + Sedoheptulose7-phosphate -> ribose-5-phosphate + D-Xylulose5-phosphate  (cytosol)
   KEGG R01641

6. D-Ribulose-5-phosphate 3-epimerase (rxn01116_c0), EC 5.1.3.1
   D-Xylulose5-phosphate -> D-Ribulose5-phosphate  (cytosol)
   KEGG R01529

7. Deoxyribokinase (rxn01987_c0), EC 2.7.1.15
   ADP + H+ + deoxyribose-5-phosphate <-> ATP + Thyminose  (cytosol)
   Genes: rbsK and TCELL_RS05970
   KEGG R02750

Genes: rpiA, TCELL_RS00605, rbsK, TCELL_RS05970, deoC, prs, TCELL_RS04125